# Osbp2
Organism: Mus musculus (translated from human by orthology)
Identifier: Q5QNQ6
Protein name: Oxysterol-binding protein 2

Regulation collected from pathway and interaction resources:
1. Cdk1 (Cyclin-dependent kinase 1) activates Osbp2 [PhosphoSite, SIGNOR; PMID 30925160]
2. Csnk1a1 activates Osbp2 [PhosphoSite, SIGNOR; PMID 30925160]
3. Gsk3a (Glycogen synthase kinase-3 alpha) activates Osbp2 [PhosphoSite, SIGNOR; PMID 30925160]
4. Gsk3b (Glycogen synthase kinase-3 beta) activates Osbp2 [PhosphoSite, SIGNOR; PMID 30925160]
5. Mapk8 activates Osbp2 [PhosphoSite, SIGNOR; PMID 30925160]
6. Signalling regulators without a cited paper, each acts on Osbp2: Mapk3 [PhosphoSite]
7. Ar (Androgen receptor) regulates transcription of Osbp2 [HTRIdb; PMID 20610535]
8. Phosphorylation at Ser760 by Mapk3 [PhosphoSite]; Cdk1 [PhosphoSite]; Gsk3b [PhosphoSite]; Gsk3a [PhosphoSite]; Csnk1a1 [PhosphoSite]; Mapk8 [PhosphoSite]
9. Phosphorylation at Ser762 by Mapk3 [PhosphoSite]; Cdk1 [PhosphoSite]; Gsk3b [PhosphoSite]; Gsk3a [PhosphoSite]; Csnk1a1 [PhosphoSite]; Mapk8 [PhosphoSite]
10. Phosphorylation at Ser763 by Mapk3 [PhosphoSite]; Cdk1 [PhosphoSite]; Gsk3b [PhosphoSite]; Gsk3a [PhosphoSite]; Csnk1a1 [PhosphoSite]; Mapk8 [PhosphoSite]
11. Binding partners, no direction known: Vapa [ELM, HINT; PMID 15212954, 33961781, 35271311]